Mycobactin biosynthesis in Jiangella ureilytica

Class: Siderophore biosynthesis. Proteins placed by automatic annotation (unreviewed entries).

Other members. Genes: E1212_22915 (A0A4R4RF17), E1212_05255 (A0A4R4RY43)
